Glycine biosynthesis in Alkalicoccus saliphilus

Class: Amino-acid biosynthesis. Proteins placed by automatic annotation (unreviewed entries).

Sub-pathway: glycine from L-serine
Step 1 of 1: glycine hydroxymethyltransferase (EC 2.1.2.1). Genes: glyA (C6Y45_17100, A0A2T4U1P4)
  (6R)-5,10-methylene-5,6,7,8-tetrahydrofolate + glycine + H2O = (6S)-5,6,7,8-tetrahydrofolate + L-serine [RHEA:15481]
